L-tryptophan degradation via kynurenine pathway in Arsukibacterium tuosuense

Class: Amino-acid degradation. Proteins placed by automatic annotation (unreviewed entries).

Sub-pathway: L-kynurenine from L-tryptophan
Step 1 of 2: tryptophan 2,3-dioxygenase (EC 1.13.11.11). Genes: kynA (SAMN06297280_2824, A0A285J4L2)
  L-tryptophan + O2 = N-formyl-L-kynurenine [RHEA:24536]
